Organism: Physcomitrium patens
Source: MapMan bin assignment (MapMan store resource 542)

Regulatory nucleoporin (2):
pp3c21_530v3.1, pp3c22_5670v3.1

MapMan bin: Multi-process regulation > Programmed Cell Death (PCD) system > CPR5-CKI signalling pathway
Identifier: 27.2.7
Parent bin: Multi-process regulation > Programmed Cell Death (PCD) system
Child terms with annotated genes: Multi-process regulation > Programmed Cell Death (PCD) system > CPR5-CKI signalling pathway > regulatory nucleoporin (CPR5) (2)
